# Biotin metabolism - Actinoalloteichus fjordicus
KEGG pathway acad00780
Organism: Actinoalloteichus fjordicus (Prokaryotes > Bacteria > Actinomycetota > Actinoalloteichus)
Genes are placed on KEGG's reference pathway by orthology. The organism may not use every step.
Class: Metabolism > Metabolism of cofactors and vitamins

Biotin (vitamin H or vitamin B7) is the essential cofactor of biotin-dependent carboxylases, such as pyruvate carboxylase and acetyl-CoA carboxylase. Mammals cannot synthesize biotin, while in bacteria, fungi, and plants it is synthesized from pimelate thioester through different pathways. In E. coli and many organisms, pimelate thioester is derived from malonyl-ACP. The pathway starts with the methylation to malonyl-ACP methyl ester, followed by the fatty acid chain elongation cycle to form pimeloyl-ACP methyl ester, which is then demethylated to form pimeloyl-ACP. Pimeloyl-ACP is converted to biotin through the final four steps in the biotin bicyclic ring assembly, which are conserved among biotin-producing organisms. In B. subtilis, biotin is derived from pimeloyl-ACP formed by oxidative cleavage of long-chain acyl-ACPs. Some bacteria synthesize biotin from pimeloyl-CoA derived from pimelate. Biotin is covalently attached to biotin-dependent carboxylase by biotin protein ligase, also known as holocarboxylase synthase in mammals, to form an active holocarboxylase. After degradation of the biotinylated carboxylase into biocytin, it is further degraded by biotinidase to release free biotin, which is recycled in holocarboxylase synthesis. Biotin is catabolized by beta-oxidation of the valeric acid side chain or oxidation of sulfur in the heterocyclic ring.

Biotin biosynthesis, pimeloyl-ACP/CoA => biotin (module M00123, complete in this genome):
1. Pimeloyl-[acyl-carrier protein] => 8-Amino-7-oxononanoate. Pimeloyl-[acyl-carrier protein] + L-Alanine <=> 8-Amino-7-oxononanoate + Acyl-carrier protein + CO2 (R10124, EC 2.3.1.47). Catalysed by 8-amino-7-oxononanoate synthase: UA74_09145.
2. New starting compound: Pimeloyl-CoA => 8-Amino-7-oxononanoate. Pimeloyl-CoA + L-Alanine <=> 8-Amino-7-oxononanoate + CoA + CO2 (R03210, EC 2.3.1.47). Catalysed by 8-amino-7-oxononanoate synthase: UA74_09145.
3. 8-Amino-7-oxononanoate => 7,8-Diaminononanoate. S-Adenosyl-L-methionine + 8-Amino-7-oxononanoate <=> S-Adenosyl-4-methylthio-2-oxobutanoate + 7,8-Diaminononanoate (R03231, EC 2.6.1.62). Catalysed by adenosylmethionine---8-amino-7-oxononanoate aminotransferase: UA74_09795.
4. 7,8-Diaminononanoate => Dethiobiotin. ATP + 7,8-Diaminononanoate + CO2 <=> ADP + Orthophosphate + Dethiobiotin (R03182, EC 6.3.3.3). Catalysed by dethiobiotin synthetase: UA74_09800.
5. Dethiobiotin => Biotin. Dethiobiotin + Sulfur donor + 2 S-Adenosyl-L-methionine + 2 e- + 2 H+ <=> Biotin + 2 L-Methionine + 2 5'-Deoxyadenosine (R01078, EC 2.8.1.6). Catalysed by biotin synthase: UA74_09810.

Pimeloyl-ACP biosynthesis, BioC-BioH pathway, malonyl-ACP => pimeloyl-ACP (module M00572, partly present):
1. Malonyl-[acyl-carrier protein] => Malonyl-[acp] methyl ester. Reaction R09543. No gene is listed for this step.
2. Malonyl-[acp] methyl ester => 3-Ketoglutaryl-[acp] methyl ester. Malonyl-[acp] methyl ester + Malonyl-[acyl-carrier protein] <=> 3-Ketoglutaryl-[acp] methyl ester + CO2 + Acyl-carrier protein (R10115, EC 2.3.1.179). Catalysed by 3-oxoacyl-[acyl-carrier-protein] synthase II: UA74_05730, UA74_06475, UA74_25430.
3. 3-Ketoglutaryl-[acp] methyl ester => 3-Hydroxyglutaryl-[acp] methyl ester. 3-Ketoglutaryl-[acp] methyl ester + NADPH + H+ <=> 3-Hydroxyglutaryl-[acp] methyl ester + NADP+ (R10116, EC 1.1.1.100). Catalysed by 3-oxoacyl-[acyl-carrier protein] reductase: UA74_05500, UA74_05710, UA74_10885, UA74_11025, UA74_12590, UA74_13545, UA74_19360, UA74_22300, UA74_29755.
4. 3-Hydroxyglutaryl-[acp] methyl ester => Enoylglutaryl-[acp] methyl ester. 3-Hydroxyglutaryl-[acp] methyl ester <=> Enoylglutaryl-[acp] methyl ester + H2O (R10117, EC 4.2.1.59). Catalysed by 3-hydroxyacyl-[acyl-carrier-protein] dehydratase: UA74_05720.
5. Enoylglutaryl-[acp] methyl ester => Glutaryl-[acp] methyl ester. Reaction R10118. No gene is listed for this step.
6. Glutaryl-[acp] methyl ester => 3-Ketopimeloyl-[acp] methyl ester. Glutaryl-[acp] methyl ester + Malonyl-[acyl-carrier protein] <=> 3-Ketopimeloyl-[acp] methyl ester + CO2 + Acyl-carrier protein (R10119, EC 2.3.1.179). Catalysed by 3-oxoacyl-[acyl-carrier-protein] synthase II: UA74_05730, UA74_06475, UA74_25430.
7. 3-Ketopimeloyl-[acp] methyl ester => 3-Hydroxypimeloyl-[acp] methyl ester. 3-Ketopimeloyl-[acp] methyl ester + NADPH + H+ <=> 3-Hydroxypimeloyl-[acp] methyl ester + NADP+ (R10120, EC 1.1.1.100). Catalysed by 3-oxoacyl-[acyl-carrier protein] reductase: UA74_05500, UA74_05710, UA74_10885, UA74_11025, UA74_12590, UA74_13545, UA74_19360, UA74_22300, UA74_29755.
8. 3-Hydroxypimeloyl-[acp] methyl ester => Enoylpimeloyl-[acp] methyl ester. 3-Hydroxypimeloyl-[acp] methyl ester <=> Enoylpimeloyl-[acp] methyl ester + H2O (R10121, EC 4.2.1.59). Catalysed by 3-hydroxyacyl-[acyl-carrier-protein] dehydratase: UA74_05720.
9. Enoylpimeloyl-[acp] methyl ester => Pimeloyl-[acyl-carrier protein] methyl ester. Reaction R10122. No gene is listed for this step.
10. Pimeloyl-[acyl-carrier protein] methyl ester => Pimeloyl-[acyl-carrier protein]. Reaction R09725. No gene is listed for this step.

Further reactions:
  8-Amino-7-(carboxyamino)nonanoate => Dethiobiotin. 8-Amino-7-(carboxyamino)nonanoate + ATP <=> Dethiobiotin + ADP + Orthophosphate (R12934, EC 6.3.3.3). Catalysed by dethiobiotin synthetase: UA74_09800.
  Biotin => Biotinyl-5'-AMP. ATP + Biotin <=> Diphosphate + Biotinyl-5'-AMP (R01074, EC 6.3.4.15). Catalysed by BirA family transcriptional regulator, biotin operon repressor / biotin---[acetyl-CoA-carboxylase] ligase: UA74_26860.
  Biotinyl-5'-AMP => Holo-[carboxylase]. Biotinyl-5'-AMP + Apo-[carboxylase] <=> AMP + Holo-[carboxylase] (R05145, EC 6.3.4.15). Catalysed by BirA family transcriptional regulator, biotin operon repressor / biotin---[acetyl-CoA-carboxylase] ligase: UA74_26860.

Modules complete in this genome:
  Biotin biosynthesis, pimeloyl-ACP/CoA => biotin (M00123)
